Organism: Roseovarius spongiae. Proteins placed by automatic annotation (unreviewed entries).

Sub-pathway: lipid IV(A) from (3R)-3-hydroxytetradecanoyl-[acyl-carrier-protein] and UDP-N-acetyl-alpha-D-glucosamine
Step 1 of 6: acyl-[acyl-carrier-protein]--UDP-N-acetylglucosamine O-acyltransferase (EC 2.3.1.129). Genes: lpxA (D6850_10520, A0A3A8B5W1)
  a (3R)-hydroxyacyl-[ACP] + UDP-N-acetyl-alpha-D-glucosamine = a UDP-3-O-[(3R)-3-hydroxyacyl]-N-acetyl-alpha-D-glucosamine + holo-[ACP] [RHEA:67812]
Step 2 of 6: UDP-3-O-acyl-N-acetylglucosamine deacetylase (EC 3.5.1.108). Genes: lpxC (D6850_08010, A0A3A8AUQ1)
  a UDP-3-O-[(3R)-3-hydroxyacyl]-N-acetyl-alpha-D-glucosamine + H2O = a UDP-3-O-[(3R)-3-hydroxyacyl]-alpha-D-glucosamine + acetate [RHEA:67816]
Step 6 of 6: tetraacyldisaccharide 4'-kinase (EC 2.7.1.130). Genes: lpxK (D6850_11935, A0A3A8B2K7)
  a lipid A disaccharide + ATP = a lipid IVA + ADP + H(+) [RHEA:67840]

Pathway: lipid IV(A) biosynthesis (glycolipid biosynthesis) in Roseovarius spongiae.
